RNA biosynthesis > RNA polymerase II-dependent transcription > transcription termination > R-loop removal > plastidial DNA:RNA hybrid helicase (RHON1)
Tripterygium wilfordii, MapMan bin assignment (PLAZA 5.0)

Identifier: 15.3.6.2.4
Parent bin: RNA biosynthesis > RNA polymerase II-dependent transcription > transcription termination > R-loop removal

Genes assigned to this bin (2):
- TWI12G1013
- TWI18G0717
